Amino acid metabolism > biosynthesis > shikimate family > phenylalanine and tyrosine
Medicago truncatula, MapMan bin assignment (PLAZA 5.0)

Identifier: 4.1.5.2
Parent bin: Amino acid metabolism > biosynthesis > shikimate family
Child terms with annotated genes: Amino acid metabolism > biosynthesis > shikimate family > phenylalanine and tyrosine > chorismate mutase (4); Amino acid metabolism > biosynthesis > shikimate family > phenylalanine and tyrosine > prephenate aminotransferase (PPA-AT) (3); Amino acid metabolism > biosynthesis > shikimate family > phenylalanine and tyrosine > arogenate dehydrogenase (ADH) (3); Amino acid metabolism > biosynthesis > shikimate family > phenylalanine and tyrosine > arogenate dehydratase (ADT) (5)

Amino acid metabolism > biosynthesis > shikimate family > phenylalanine and tyrosine > chorismate mutase (4):
Medtr3g106000, Medtr6g013425, Medtr5g043210, Medtr1g013820

Amino acid metabolism > biosynthesis > shikimate family > phenylalanine and tyrosine > prephenate aminotransferase (PPA-AT) (3):
- Medtr1807s0010
- Medtr7g106830
- Medtr8g091280

Amino acid metabolism > biosynthesis > shikimate family > phenylalanine and tyrosine > arogenate dehydrogenase (ADH) (3):
- Medtr5g083530
- Medtr3g071980
- Medtr4g115980

Amino acid metabolism > biosynthesis > shikimate family > phenylalanine and tyrosine > arogenate dehydratase (ADT) (5):
- Medtr4g055310
- Medtr4g061070
- Medtr4g132250
- Medtr2g084875
- Medtr2g088130
